MapMan bin: Photosynthesis > photophosphorylation > photosystem II > photosynthetic acclimation > non-photochemical quenching (NPQ) > qH-type antenna quenching
Species: Oryza sativa Kitaake
Database: MapMan bin assignment (PLAZA 5.0)
Identifier: 1.1.1.5.3.2
Parent bin: Photosynthesis > photophosphorylation > photosystem II > photosynthetic acclimation > non-photochemical quenching (NPQ)
Child terms with annotated genes: Photosynthesis > photophosphorylation > photosystem II > photosynthetic acclimation > non-photochemical quenching (NPQ) > qH-type antenna quenching > NPQ-regulatory lipocalin (LCNP) (1); Photosynthesis > photophosphorylation > photosystem II > photosynthetic acclimation > non-photochemical quenching (NPQ) > qH-type antenna quenching > NPQ-regulatory protein (SOQ1) (1); Photosynthesis > photophosphorylation > photosystem II > photosynthetic acclimation > non-photochemical quenching (NPQ) > qH-type antenna quenching > NPQ-regulatory protein (ROQH1) (1)

Photosynthesis > photophosphorylation > photosystem II > photosynthetic acclimation > non-photochemical quenching (NPQ) > qH-type antenna quenching > NPQ-regulatory lipocalin (LCNP) (1):
OsKitaake04g270100

Photosynthesis > photophosphorylation > photosystem II > photosynthetic acclimation > non-photochemical quenching (NPQ) > qH-type antenna quenching > NPQ-regulatory protein (SOQ1) (1):
OsKitaake03g154400

Photosynthesis > photophosphorylation > photosystem II > photosynthetic acclimation > non-photochemical quenching (NPQ) > qH-type antenna quenching > NPQ-regulatory protein (ROQH1) (1):
OsKitaake03g181600
